# Carotenoid biosynthesis - Candidatus Planktophila lacus
KEGG pathway plan00906
Organism: Candidatus Planktophila lacus (Prokaryotes > Bacteria > Actinomycetota > Planktophila)
Derived from the reference map by orthology, which does not show that the pathway is active here.
Class: Metabolism > Metabolism of terpenoids and polyketides

## Lycopene biosynthesis, geranylgeranyl-PP => lycopene (module M00097, complete in this genome)
1. Geranylgeranyl diphosphate => Prephytoene diphosphate. 2 Geranylgeranyl diphosphate <=> Diphosphate + Prephytoene diphosphate (R02065, EC 2.5.1.32). Catalysed by 15-cis-phytoene synthase: A1s21148_02825.
2. Prephytoene diphosphate => 15-cis-Phytoene. Prephytoene diphosphate <=> Diphosphate + 15-cis-Phytoene (R04218, EC 2.5.1.32). Catalysed by 15-cis-phytoene synthase: A1s21148_02825.
3. 15-cis-Phytoene => 15,9'-dicis-Phytofluene. Reaction R09653. No gene is listed for this step.
4. 15,9'-dicis-Phytofluene => 9,15,9'-tricis-zeta-Carotene. Reaction R09654. No gene is listed for this step.
5. 9,15,9'-tricis-zeta-Carotene => 9,9'-dicis-zeta-Carotene. Reaction R09655. No gene is listed for this step.
6. 9,9'-dicis-zeta-Carotene => 7,9,9'-tricis-Neurosporene. Reaction R09656. No gene is listed for this step.
7. 7,9,9'-tricis-Neurosporene => 7,9,7',9'-tetracis-Lycopene. Reaction R09658. No gene is listed for this step.
8. 7,9,7',9'-tetracis-Lycopene => Lycopene. Reaction R07512. No gene is listed for this step.
9. From the product of step 2: 15-cis-Phytoene => all-trans-Phytofluene. 15-cis-Phytoene + Acceptor <=> all-trans-Phytofluene + Reduced acceptor (R09692, EC 1.3.99.28, 1.3.99.29, 1.3.99.31). Catalysed by phytoene desaturase: A1s21148_02830.
10. all-trans-Phytofluene => all-trans-zeta-Carotene. all-trans-Phytofluene + Acceptor <=> all-trans-zeta-Carotene + Reduced acceptor (R04787, EC 1.3.99.28, 1.3.99.29, 1.3.99.31). Catalysed by phytoene desaturase: A1s21148_02830.
11. all-trans-zeta-Carotene => all-trans-Neurosporene. all-trans-zeta-Carotene + Reduced acceptor + Oxygen <=> all-trans-Neurosporene + 2 H2O + Acceptor (R04798, EC 1.3.99.26, 1.3.99.28, 1.3.99.31). Catalysed by phytoene desaturase: A1s21148_02830.
12. all-trans-Neurosporene => Lycopene. all-trans-Neurosporene + Reduced acceptor + Oxygen <=> Lycopene + Acceptor + 2 H2O (R04800, EC 1.3.99.26, 1.3.99.31). Catalysed by phytoene desaturase: A1s21148_02830.

## Further reactions
  Prephytoene diphosphate => 15-cis-Phytoene. Prephytoene diphosphate <=> all-trans-Phytoene + Diphosphate (R07270, EC 2.5.1.32). Catalysed by 15-cis-phytoene synthase: A1s21148_02825.

## Modules complete in this genome
  Lycopene biosynthesis, geranylgeranyl-PP => lycopene (M00097)
